Protein translocation > nucleus > nucleocytoplasmic transport > nuclear pore complex (NPC) > nuclear basket > nucleoporin (NUP50)
Durio zibethinus, MapMan bin assignment (PLAZA 5.0)

Identifier: 23.5.1.1.5.1
Parent bin: Protein translocation > nucleus > nucleocytoplasmic transport > nuclear pore complex (NPC) > nuclear basket

Genes assigned to this bin (3):
- Duzib160G0939
- Duzib192G0576
- Duzib235G1351
